Siroheme biosynthesis in Paraburkholderia phymatum STM815

Class: Porphyrin-containing compound metabolism. Proteins placed by automatic annotation (unreviewed entries).

Other members. Genes: Bphy_2230 (B2JEU0), Bphy_3697 (B2JMN8), Bphy_3154 (B2JRJ5)
